LPS lipid A biosynthesis in Cuspidothrix issatschenkoi CHARLIE-1

Class: Bacterial outer membrane biogenesis. Proteins placed by automatic annotation (unreviewed entries).

Member: UDP-N-acetylglucosamine diphosphorylase (EC 2.7.7.23); glucosamine-1-phosphate N-acetyltransferase (EC 2.3.1.157). Genes: glmU (CUN59_08615, A0A2S6CVI4)
  N-acetyl-alpha-D-glucosamine 1-phosphate + UTP + H(+) = UDP-N-acetyl-alpha-D-glucosamine + diphosphate [RHEA:13509]
  alpha-D-glucosamine 1-phosphate + acetyl-CoA = N-acetyl-alpha-D-glucosamine 1-phosphate + CoA + H(+) [RHEA:13725]
Member: UDP-3-O-(3-hydroxymyristoyl)glucosamine N-acyltransferase (EC 2.3.1.191). Genes: lpxD (CUN59_19795, A0A2S6CPL1)
  a UDP-3-O-[(3R)-3-hydroxyacyl]-alpha-D-glucosamine + a (3R)-hydroxyacyl-[ACP] = a UDP-2-N,3-O-bis[(3R)-3-hydroxyacyl]-alpha-D-glucosamine + holo-[ACP] + H(+) [RHEA:53836]
